Glutathione biosynthesis in Candidatus Enterococcus testudinis

Class: Sulfur metabolism. Proteins placed by automatic annotation (unreviewed entries).

Sub-pathway: glutathione from L-cysteine and L-glutamate
Step 1 of 2: glutamate--cysteine ligase (EC 6.3.2.2); glutathione synthase (EC 6.3.2.3). Genes: gshAB (A5886_000329, A0A242A2W2)
  L-cysteine + L-glutamate + ATP = gamma-L-glutamyl-L-cysteine + ADP + phosphate + H(+) [RHEA:13285]
  gamma-L-glutamyl-L-cysteine + glycine + ATP = glutathione + ADP + phosphate + H(+) [RHEA:13557]
